Pathway: Lysine degradation - Sphaerospermopsis kisseleviana
KEGG pathway skv00310
Organism: Sphaerospermopsis kisseleviana (Prokaryotes > Bacteria > Cyanobacteriota > Sphaerospermopsis)
Derived from the reference map by orthology, which does not show that the pathway is active here.
Only part of this genome's gene assignments is listed here.
Class: Metabolism > Amino acid metabolism

[Reactions]
* 5-Oxopentanoate <=> Glutarate. 5-Oxopentanoate + NAD+ + H2O <=> Glutarate + NADH + H+ (R02401, EC 1.2.1.20). Catalysed by succinate-semialdehyde dehydrogenase / glutarate-semialdehyde dehydrogenase: NIES73_26460.
* (S)-2-Hydroxyglutarate => 2-Oxoglutarate. (S)-2-Hydroxyglutarate + Quinone <=> 2-Oxoglutarate + Hydroquinone (R12217, EC 1.1.5.13). Catalysed by (S)-2-hydroxyglutarate dehydrogenase: NIES73_32710.
* Enzyme N6-(dihydrolipoyl)lysine => Enzyme N6-(lipoyl)lysine. Enzyme N6-(dihydrolipoyl)lysine + NAD+ <=> Enzyme N6-(lipoyl)lysine + NADH + H+ (R07618, EC 1.8.1.4). Catalysed by dihydrolipoyl dehydrogenase: NIES73_09830.
* 4-Trimethylammoniobutanal => 4-Trimethylammoniobutanoate. 4-Trimethylammoniobutanal + NAD+ + H2O <=> 4-Trimethylammoniobutanoate + NADH + H+ (R03283, EC 1.2.1.3). Catalysed by aldehyde dehydrogenase (NAD+): NIES73_13440, NIES73_28930.
